MapMan bin: Secondary metabolism > phenolics > flavonoid biosynthesis > dihydroflavonols > flavonoid 3',5'-hydroxylase
Species: Salvia bowleyana
Database: MapMan bin assignment (PLAZA 5.0)
Identifier: 9.2.2.5.2
Parent bin: Secondary metabolism > phenolics > flavonoid biosynthesis > dihydroflavonols

Genes assigned to this bin (1):
- SalBow2G0427
